Urea cycle in Colletotrichum tofieldiae

Class: Nitrogen metabolism. Proteins placed by automatic annotation (unreviewed entries).

Sub-pathway: L-ornithine and urea from L-arginine
Step 1 of 1: arginase (EC 3.5.3.1). Genes: CT0861_06608 (A0A166P8W9)
  L-arginine + H2O = urea + L-ornithine [RHEA:20569]
